Glutathione biosynthesis in Vibrio ichthyoenteri ATCC 700023

Class: Sulfur metabolism. Proteins placed by automatic annotation (unreviewed entries).

Sub-pathway: glutathione from L-cysteine and L-glutamate
Step 1 of 2: glutamate--cysteine ligase (EC 6.3.2.2). Genes: gshA (VII00023_22366, F9S6S2)
  L-cysteine + L-glutamate + ATP = gamma-L-glutamyl-L-cysteine + ADP + phosphate + H(+) [RHEA:13285]
Step 2 of 2: glutathione synthase (EC 6.3.2.3). Genes: gshB (VII00023_13167, F9S548)
  gamma-L-glutamyl-L-cysteine + glycine + ATP = glutathione + ADP + phosphate + H(+) [RHEA:13557]

Not placed at a step:
Other members. Genes: VII00023_03813 (F9S7L7)
